Organism: Setaria italica
Source: MapMan bin assignment (PLAZA 5.0)

Genes assigned to this bin (1):
- Seita.4G276200

MapMan bin: RNA processing > pre-mRNA splicing > spliceosome-associated non-snRNP MOS4-associated complex (MAC) > associated components > component SYF2
Identifier: 16.2.5.2.7
Parent bin: RNA processing > pre-mRNA splicing > spliceosome-associated non-snRNP MOS4-associated complex (MAC) > associated components
